ARSI
Organism: Homo sapiens
Evidence: text mining, prediction, high-throughput screens or automatic expansion of pathway diagrams; not curated as such by hand
Identifier: Q5FYB1
Protein name: Arylsulfatase I

Text-mined or predicted regulation:
CTCF (Transcriptional repressor CTCF) induces transcription of ARSI [ExTRI, PAZAR, DoRothEA confidence D; PMID 16426632]
Transcription factors without a cited paper, each regulates transcription of ARSI: CEBPA, E2F1, E2F4, EGR1, ESR1, FOS, GATA2, GATA3, HNF4A, MITF, STAT1, TFAP2C [PAZAR, DoRothEA confidence D]; ZNF92 [ReMap, DoRothEA confidence D]

Intercellular roles and location: ecm, intracellular, secreted